A KEGG organism pathway
Organism: Streptococcus ferus (Prokaryotes > Bacteria > Bacilli > Streptococcus)
The steps and any description are KEGG's general ones. This genome's genes are matched to them by orthology.

## Reaction sequence 1
1) L-Serine => O-Acetyl-L-serine. L-Serine + Acetyl-CoA <=> O-Acetyl-L-serine + CoA (R00586, EC 2.3.1.30). Catalysed by serine O-acetyltransferase: cysE (NCTC12278_00192).
2) O-Acetyl-L-serine + Hydrogen sulfide => L-Cysteine. O-Acetyl-L-serine + Hydrogen sulfide <=> L-Cysteine + Acetate (R00897, EC 2.5.1.47). Catalysed by cysteine synthase: cysK (NCTC12278_00449).

## Further reactions
  3'-Phosphoadenylyl sulfate => Adenylyl sulfate. 3'-Phosphoadenylyl sulfate + H2O <=> Adenylyl sulfate + Orthophosphate (R00508, EC 3.1.3.7). Catalysed by bifunctional oligoribonuclease and PAP phosphatase NrnA: nrnA_1 (NCTC12278_01265).
  O-Succinyl-L-homoserine + Hydrogen sulfide => Succinate + L-Homocysteine. O-Succinyl-L-homoserine + Hydrogen sulfide <=> L-Homocysteine + Succinate (R01288, EC 2.5.1.48). Catalysed by cystathionine gamma-synthase: metB (NCTC12278_01479).
  L-Homoserine => O-Succinyl-L-homoserine. Succinyl-CoA + L-Homoserine <=> CoA + O-Succinyl-L-homoserine (R01777, EC 2.3.1.46). Catalysed by homoserine O-succinyltransferase/O-acetyltransferase: metA (NCTC12278_00710).

## Other genes on the map
  NCTC12278_01435: ABC transporter substrate-binding protein [K15553]
  cmpB (NCTC12278_01433): ABC transporter permease [K15554]
  ssuB (NCTC12278_01434): ABC transporter ATP-binding protein [K15555; EC 7.6.2.14]

Name of this pathway: Sulfur metabolism - Streptococcus ferus
KEGG pathway sfer00920
Class: Metabolism > Energy metabolism

## Modules complete in this genome
  Cysteine biosynthesis, serine => cysteine (M00021)
